Pyruvate oxidation in Corynebacterium diphtheriae NCTC11397

Genome GCF_001457455.1 (Actinomycetota); 3 of 10 orthologous groups present.

- AceF, Pyruvate/2-oxoglutarate dehydrogenase complex, dihydrolipoamide acyltransferase (E2) component (COG0508; EC 2.3.1.12): AT687_RS04400 (WP_014318910.1, 1237 aa), AT687_RS08005 (WP_060536888.1, 650 aa)
- PflD, Pyruvate-formate lyase (COG1882; EC 2.3.1.54): AT687_RS01460 (WP_004566465.1, 83 aa), AT687_RS01465 (WP_021334840.1, 698 aa)
- AceE, Pyruvate dehydrogenase complex, dehydrogenase (E1) component (COG2609; EC 1.2.4.1): AT687_RS08180 (WP_010935253.1, 911 aa)
Not found in this genome: AcoB (COG0022), PorA (COG0674), PorB (COG1013), PorG (COG1014), AcoA (COG1071), PorD (COG1144), PDC1 (COG3961)
